L-methionine biosynthesis via salvage pathway in Duganella fentianensis

Class: Amino-acid biosynthesis. Proteins placed by automatic annotation (unreviewed entries).

Other members. Genes: GTP23_14445 (A0A845I597)
